# Efferocytosis - Poecilia mexicana (shortfin molly)
KEGG pathway pmei04148
Organism: Poecilia mexicana (shortfin molly) (Eukaryotes > Animals > Fishes > other Teleostei)
The steps and any description are KEGG's general ones. This genome's genes are matched to them by orthology.
Class: Cellular Processes > Transport and catabolism

Interactions and regulation (reference wiring, genes placed by orthology):
casp3a/106931037 [CASP3] activates xkr9.
casp3a/106931037 [CASP3] inhibits atp8a2 group (atp8a2, atp8a1, atp11a, atp11c, atp11b, 106918456 [ATP11]).
xkr9 binds bsg.
xkr9 changes state to Phosphatidylserine.
Phosphatidylserine binds gas6, pros1, adgrb1b and stab1/stab2.
gas6 binds mertka, axl and tyro3.
mertka indirectly activates mapk3/mapk1.
mapk3/mapk1 indirectly induces expression of ptgs2b and atp2a1 group (atp2a1, atp2a2b, atp2a3, atp2a1l, atp2a2a, 106932677 [ATP2A]).
ptgs2b indirectly activates Prostaglandin E2.
Prostaglandin E2 activates ptger2a group (ptger2a, ptger4b, ptger4a, ptger4c, 106932824 [PTGER4]).
ptger2a group indirectly activates creb1b group (creb1b, 106925663 [CREB1], 106931314 [CREB1], 106933037 [CREB1]).
creb1b group induces expression of tgfb1a.
atp2a1 group indirectly inhibits camk2d2 group (camk2d2, camk2g1, camk2g2, camk2d1, camk2b2, camk2a, camk2b1).
camk2d2 group phosphorylates mapk12a group (mapk12a, mapk13, mapk14b, mapk12b, mapk11, mapk14a, 106915443 [P38]).
mapk12a group phosphorylates mapkapk2a.
mapkapk2a changes state to alox5a (phosphorylation).
axl binds elmo1.
elmo1 binds dock1.
dock1 activates rac1b group (rac1b, 106925835 [RAC1], 106925836 [RAC1], 106925837 [RAC1], 106925839 [RAC1]).
tyro3 binds elmo1.
pros1 binds mertka and tyro3.
adgrb1b binds elmo1.
stab1/stab2 binds gulp1a/106919602 [GULP1].
gulp1a/106919602 [GULP1] activates rac1b group.
atp8a2 group binds cdc50c group (cdc50c, tmem30b, 106908711 [TMEM30], 106933988 [TMEM30]).
atp8a2 group changes state to Phosphatidylserine.
ATP binds p2ry2.1/p2ry6/p2ry12.
UTP binds p2ry2.1/p2ry6/p2ry12.
Sphingosine 1-phosphate binds s1pr1.
s1pr1 activates nfatc2 group (nfatc2, nfatc2a, nfatc2b, nfatc3a, nfatc4, 106919164 [NFATC1], 106923441 [NFATC1]).
nfatc2 group induces expression of hif1aa/hif1al/arnt.
hif1aa/hif1al/arnt induces expression of epoa.
epoa binds epor.
epor activates jak2a/jak2b.
jak2a/jak2b phosphorylates mapk3/mapk1.
mapk3/mapk1 activates cebpb.
cebpb induces expression of pparg.
pparg binds rxraa/106903438 [RXRA].
pparg induces expression of mertka, gas6 and cd36.
thbs1b/thbs1a binds cd36.
cd36 indirectly activates map2k1/map2k2a.
map2k1/map2k2a phosphorylates mapk3/mapk1.
ano6 group (ano6, ano3, ano4, ano5b, ano5a, ano11, ano9, 106929757 [ANO7], 106929758 [ANO7], 106925759 [ANO9]) changes state to Phosphatidylserine.
calr3b/106932226 [CALR] binds lrp1ab/106925267 [LRP1] and 106926640 [C1QA]/106926644 [C1QB]/106926641 [C1QG].
106926640 [C1QA]/106926644 [C1QB]/106926641 [C1QG] binds lrp1ab/106925267 [LRP1] and scarf1.
lrp1ab/106925267 [LRP1] binds gulp1a/106919602 [GULP1].
scarf1 binds gulp1a/106919602 [GULP1].
pecam1a/pecam1b binds pecam1a/pecam1b.
pecam1a/pecam1b activates ptpn6.
itgav binds itgb3b/itgb5/106927715 [ITGB3].
itgb3b/itgb5/106927715 [ITGB3] binds ptk2.
ptk2 phosphorylates bcar1.
bcar1 binds crk/crkl/106911536 [CRK].
crk/crkl/106911536 [CRK] activates dock1 by binding.
adam17b group (adam17b, adam17a, adam10a, adam9a, adam9b, 106919346 [ADAM10], 106928916 [ADAM10]) inhibits mertka.
megf11 binds 106926640 [C1QA]/106926644 [C1QB]/106926641 [C1QG] and gulp1a/106919602 [GULP1].
106917661 [SIGLEC10] activates ptpn6 and ptpn11a/ptpn11b.
rab5aa group (rab5aa, rab5ab, rab5b, rab5c, 106906665 [RAB5B], 106926197 [RAB5C]) binds tgfbrap1 group (tgfbrap1, vps8, vps11, vps16, vps18, vps33a).
S-Adenosyl-L-methionine activates dnmt3a/106904566 [DNMT3]/106926993 [DNMT3].
dnmt3a/106904566 [DNMT3]/106926993 [DNMT3] indirectly inhibits dusp7 group (dusp7, dusp5, dusp8a, dusp16, dusp2, dusp4, 106904457 [DUSP2S]).
dusp7 group inhibits mapk3/mapk1.
NAD+ activates sirt1.
sirt1 activates pbx1/pbx1a.
pbx1/pbx1a induces expression of il10.
slc66a1 changes state to L-Arginine.
vps11 group (vps11, vps16, vps18, vps33a, vps39, vps41) binds rab7a/106905591 [RAB7A]/106929788 [RAB7A].
lipf activates nr1h3 and ppardb/pparg.
nr1h3 induces expression of tgfb1a.
pla2g15/106907380 [LYPLA3] activates ppardb/pparg.

Genes:
106918864: cytochrome b-c1 complex subunit Rieske, mitochondrial [K00411; EC 7.1.1.8]
106930666: cytochrome b-c1 complex subunit Rieske, mitochondrial-like [K00411; EC 7.1.1.8]
alox5a (106907603): arachidonate 5-lipoxygenase [K00461; EC 1.13.11.34]
lipf (106912026): lysosomal acid lipase/cholesteryl ester hydrolase [K01052; EC 3.1.1.13]
106908161: uncharacterized protein LOC106908161 [K01370; EC 3.4.22.36]
106917731: caspase-1-like [K01370; EC 3.4.22.36]
106917742: caspase-1-like [K01370; EC 3.4.22.36]
106920431: caspase-4-like isoform X1 [K01370; EC 3.4.22.36]
arg2 (106922438): arginase-2, mitochondrial [K01476; EC 3.5.3.1]
arg1 (106924755): arginase-1-like [K01476; EC 3.5.3.1]
odc1 (106921215): ornithine decarboxylase [K01581; EC 4.1.1.17]
casp3a (106906082): caspase-3-like [K02187; EC 3.4.22.56]
106931037: caspase-3-like [K02187; EC 3.4.22.56]
106917000: pannexin 1 [K03443]
panx1b (106926722): pannexin 1 [K03443]
pros1 (106930424): protein S [K03908]
106926640: complement C1q subcomponent subunit A [K03986]
106926644: complement C1q subcomponent subunit B [K03987]
106926641: complement C1q subcomponent subunit C [K03988]
ptger2a (106930692): prostaglandin E receptor 2 [K04259]
ptger4b (106924339): prostaglandin E2 receptor EP4 subtype [K04261]
ptger4a (106924722): prostaglandin E receptor 4 [K04261]
106932824: prostaglandin E receptor 4 [K04261]
ptger4c (106933172): prostaglandin E receptor 4 [K04261]
p2ry2.1 (106922764): P2Y purinoceptor 2 [K04269]
p2ry6 (106921349): P2Y purinoceptor 6 [K04272]
s1pr1 (106922600): sphingosine 1-phosphate receptor 1 [K04288]
p2ry12 (106904735): P2Y purinoceptor 12 [K04298]
map2k1 (106924888): dual specificity mitogen-activated protein kinase kinase 1 [K04368; EC 2.7.12.2]
map2k2a (106915816): dual specificity mitogen-activated protein kinase kinase 2 [K04369; EC 2.7.12.2]
mapk3 (106906981): mitogen-activated protein kinase 1-like [K04371; EC 2.7.11.24]
mapk1 (106919524): mitogen-activated protein kinase 1 [K04371; EC 2.7.11.24]
106925835: Ras-related C3 botulinum toxin substrate 1 [K04392]
106925836: Ras-related C3 botulinum toxin substrate 1 [K04392]
106925837: Ras-related C3 botulinum toxin substrate 1 [K04392]
106925839: Ras-related C3 botulinum toxin substrate 1 [K04392]
rac1b (106928254): Ras-related C3 botulinum toxin substrate 1 [K04392]
casp7 (106907578): caspase-7 isoform X1 [K04397; EC 3.4.22.60]
106931868: caspase-3-like [K04397; EC 3.4.22.60]
106911536: C-crk adapter molecule crk [K04438]
crk (106914368): adapter molecule crk [K04438]
crkl (106918296): crk-like protein [K04438]
mapk12a (106903247): mitogen-activated protein kinase 12-like [K04441; EC 2.7.11.24]
mapk13 (106907848): mitogen-activated protein kinase 13-like [K04441; EC 2.7.11.24]
106915443: mitogen-activated protein kinase 14A-like [K04441; EC 2.7.11.24]
mapk14b (106917396): mitogen-activated protein kinase 14A isoform X1 [K04441; EC 2.7.11.24]
mapk12b (106922726): mitogen-activated protein kinase 12-like isoform X1 [K04441; EC 2.7.11.24]
mapk11 (106922728): mitogen-activated protein kinase 11-like [K04441; EC 2.7.11.24]
mapk14a (106931374): mitogen-activated protein kinase 14A-like [K04441; EC 2.7.11.24]
mapkapk2a (106933928): MAP kinase-activated protein kinase 2 [K04443; EC 2.7.11.1]
106919164: nuclear factor of activated T-cells, cytoplasmic 1-like isoform X1 [K04446]
106923441: nuclear factor of activated T-cells, cytoplasmic 1-like isoform X1 [K04446]
jak2a (106915593): tyrosine-protein kinase JAK2 [K04447; EC 2.7.10.2]
jak2b (106933859): tyrosine-protein kinase JAK2-like [K04447; EC 2.7.10.2]
106904457: dual specificity protein phosphatase 7-like [K04459; EC 3.1.3.16, 3.1.3.48]
dusp7 (106908826): dual specificity protein phosphatase 7 [K04459; EC 3.1.3.16, 3.1.3.48]
dusp5 (106916398): dual specificity protein phosphatase 5 [K04459; EC 3.1.3.16, 3.1.3.48]
dusp8a (106916780): dual specificity protein phosphatase 8 isoform X1 [K04459; EC 3.1.3.16, 3.1.3.48]
dusp16 (106917088): dual specificity protein phosphatase 16 [K04459; EC 3.1.3.16, 3.1.3.48]
dusp2 (106921931): dual specificity protein phosphatase 2-like [K04459; EC 3.1.3.16, 3.1.3.48]
dusp4 (106922646): dual specificity protein phosphatase 4-like [K04459; EC 3.1.3.16, 3.1.3.48]
ppardb (106931361): peroxisome proliferator-activated receptor delta [K04504]
camk2d2 (106904815): calcium/calmodulin-dependent protein kinase type II delta 2 chain isoform X1 [K04515; EC 2.7.11.17]
camk2g1 (106905180): calcium/calmodulin-dependent protein kinase type II subunit gamma-like isoform X1 [K04515; EC 2.7.11.17]
camk2g2 (106905319): calcium/calmodulin-dependent protein kinase type II subunit gamma isoform X1 [K04515; EC 2.7.11.17]
camk2d1 (106909017): calcium/calmodulin-dependent protein kinase type II subunit delta-like [K04515; EC 2.7.11.17]
camk2b2 (106915176): calcium/calmodulin-dependent protein kinase type II subunit beta isoform X1 [K04515; EC 2.7.11.17]
camk2a (106918561): calcium/calmodulin-dependent protein kinase type II subunit alpha [K04515; EC 2.7.11.17]
camk2b1 (106933465): calcium/calmodulin-dependent protein kinase type II delta chain isoform X1 [K04515; EC 2.7.11.17]
106925267: low-density lipoprotein receptor-related protein 1-like isoform X1 [K04550]
lrp1ab (106932953): low-density lipoprotein receptor-related protein 1-like [K04550]
adgrb1b (106924972): brain-specific angiogenesis inhibitor 1 isoform X1 [K04596]
106909541: sphingosine kinase 2-like [K04718; EC 2.7.1.91]
106914539: sphingosine kinase 1-like [K04718; EC 2.7.1.91]
sphk1 (106918970): sphingosine kinase 1 [K04718; EC 2.7.1.91]
sphk2 (106922021): sphingosine kinase 2 [K04718; EC 2.7.1.91]
epor (106934211): erythropoietin receptor-like [K05079]
axl (106919706): tyrosine-protein kinase receptor UFO [K05115; EC 2.7.10.1]
tyro3 (106920383): tyrosine-protein kinase receptor TYRO3-like [K05116; EC 2.7.10.1]
mertka (106931766): tyrosine-protein kinase Mer [K05117; EC 2.7.10.1]
epoa (106932015): erythropoietin [K05437]
il10 (106933920): interleukin-10 [K05443]
gas6 (106930425): growth arrest-specific 6 [K05464]
ptpn6 (106905232): tyrosine-protein phosphatase non-receptor type 6-like isoform X1 [K05697; EC 3.1.3.48]
ptk2 (106933008): focal adhesion kinase 1 isoform X1 [K05725; EC 2.7.10.2]
bcar1 (106912250): breast cancer anti-estrogen resistance 1 [K05726]
atp2a1 (106906942): sarcoplasmic/endoplasmic reticulum calcium ATPase 1-like isoform X1 [K05853; EC 7.2.2.10]
atp2a2b (106907245): sarcoplasmic/endoplasmic reticulum calcium ATPase 2 isoform X1 [K05853; EC 7.2.2.10]
atp2a3 (106922362): sarcoplasmic/endoplasmic reticulum calcium ATPase 3 isoform X1 [K05853; EC 7.2.2.10]
atp2a1l (106924698): sarcoplasmic/endoplasmic reticulum calcium ATPase 1 [K05853; EC 7.2.2.10]
atp2a2a (106931434): sarcoplasmic/endoplasmic reticulum calcium ATPase 2 isoform X1 [K05853; EC 7.2.2.10]
106932677: sarcoplasmic/endoplasmic reticulum calcium ATPase 2-like [K05853; EC 7.2.2.10]
creb1b (106925603): cyclic AMP-responsive element-binding protein 1 [K05870]
106925663: cyclic AMP-responsive element-binding protein 1-like [K05870]
106931314: uncharacterized protein LOC106931314 isoform X1 [K05870]
106933037: cyclic AMP-responsive element-binding protein 1-like [K05870]
adam17b (106925343): disintegrin and metalloproteinase domain-containing protein 17 isoform X1 [K06059; EC 3.4.24.86]
adam17a (106926881): disintegrin and metalloproteinase domain-containing protein 17-like isoform X1 [K06059; EC 3.4.24.86]
106907380: group XV phospholipase A2-like [K06129; EC 3.1.1.5]
pla2g15 (106907381): group XV phospholipase A2-like [K06129; EC 3.1.1.5]
cd36 (106927268): platelet glycoprotein 4 [K06259]
pecam1a (106906782): platelet endothelial cell adhesion molecule-like isoform X1 [K06471]
pecam1b (106921795): platelet endothelial cell adhesion molecule-like isoform X1 [K06471]
itgav (106929168): integrin alpha-V [K06487]
itgb3b (106907592): integrin beta-3 [K06493]
106927715: integrin beta-3-like [K06493]
bsg (106929487): basigin isoform X1 [K06535]
itgb5 (106919432): integrin beta-5 [K06588]
adam10a (106907089): disintegrin and metalloproteinase domain-containing protein 10-like [K06704; EC 3.4.24.81]
106919346: disintegrin and metalloproteinase domain-containing protein 10-like [K06704; EC 3.4.24.81]
106928916: disintegrin and metalloproteinase domain-containing protein 10-like [K06704; EC 3.4.24.81]
106917661: sialic acid binding Ig-like lectin 10 [K06749]
adam9a (106908468): disintegrin and metalloproteinase domain-containing protein 9 [K06834; EC 3.4.24.-]
adam9b (106920257): disintegrin and metalloproteinase domain-containing protein 9 [K06834; EC 3.4.24.-]
ptpn11a (106908907): tyrosine-protein phosphatase non-receptor type 11 isoform X1 [K07293; EC 3.1.3.48]
ptpn11b (106932994): tyrosine-protein phosphatase non-receptor type 11-like [K07293; EC 3.1.3.48]
slc2a1b (106918249): solute carrier family 2, facilitated glucose transporter member 1-like [K07299]
slc2a1c (106922448): solute carrier family 2, facilitated glucose transporter member 1-like isoform X1 [K07299]
106926582: solute carrier family 2, facilitated glucose transporter member 1-like [K07299]
106906800: Ras-related protein Rab-14 [K07881]
rab14l (106924240): Ras-related protein Rab-14 [K07881]
rab5aa (106927543): ras-related protein Rab-5A [K07887]
rab5ab (106929564): ras-related protein Rab-5A-like [K07887]
106906665: ras-related protein Rab-5B-like [K07888]
rab5b (106932477): ras-related protein Rab-5B-like [K07888]
rab5c (106921571): ras-related protein Rab-5C [K07889]
106926197: ras-related protein Rab-5C-like [K07889]
106905591: ras-related protein Rab-7a-like [K07897; EC 3.6.5.2]
106929788: ras-related protein Rab-7a [K07897; EC 3.6.5.2]
rab7a (106933604): ras-related protein Rab-7a [K07897; EC 3.6.5.2]
calr3b (106914778): calreticulin [K08057]
106932226: calreticulin [K08057]
hif1aa (106918273): hypoxia-inducible factor 1-alpha [K08268]
hif1al (106922813): hypoxia-inducible factor 3-alpha-like isoform X1 [K08268]
106903438: retinoic acid receptor RXR-beta-A-like isoform X1 [K08524]
rxraa (106928697): retinoic acid receptor RXR-alpha-A-like isoform X1 [K08524]
pparg (106923766): peroxisome proliferator-activated receptor gamma isoform X1 [K08530]
nr1h3 (106911832): oxysterols receptor LXR-alpha [K08536]
cpt1b (106906041): carnitine O-palmitoyltransferase 1, muscle isoform [K08765; EC 2.3.1.21]
106906110: carnitine O-palmitoyltransferase 1, liver isoform-like isoform X1 [K08765; EC 2.3.1.21]
cpt1ab (106927357): carnitine O-palmitoyltransferase 1, liver isoform-like isoform X1 [K08765; EC 2.3.1.21]
106932734: carnitine O-palmitoyltransferase 1, liver isoform-like [K08765; EC 2.3.1.21]
arnt (106922004): aryl hydrocarbon receptor nuclear translocator-like isoform X1 [K09097]
pbx1 (106928203): pre-B-cell leukemia transcription factor 1 isoform X1 [K09355]
pbx1a (106929027): pre-B-cell leukemia transcription factor 1 isoform X1 [K09355]
cebpb (106916785): CCAAT/enhancer-binding protein beta-like [K10048]
ch25h (106908836): cholesterol 25-hydroxylase [K10223; EC 1.14.99.38]
ch25hl3 (106927449): cholesterol 25-hydroxylase-like protein [K10223; EC 1.14.99.38]
ch25hl1.2 (106928281): cholesterol 25-hydroxylase-like protein 1, member 2 [K10223; EC 1.14.99.38]
ch25hl1.1 (106928292): cholesterol 25-hydroxylase-like protein 1, member 1 [K10223; EC 1.14.99.38]
ch25hl2 (106928736): cholesterol 25-hydroxylase-like protein 2 [K10223; EC 1.14.99.38]
sirt1 (106920951): NAD-dependent protein deacetylase sirtuin-1 [K11411; EC 2.3.1.286]
ptgs2b (106913887): prostaglandin G/H synthase 2 [K11987; EC 1.14.99.1]
elmo1 (106933927): engulfment and cell motility protein 1 isoform X1 [K12366]
106911072: serine/threonine-protein kinase Sgk1-like [K13302; EC 2.7.11.1]
sgk1 (106926752): serine/threonine-protein kinase Sgk1 isoform X1 [K13302; EC 2.7.11.1]
sgk2b (106929190): serine/threonine-protein kinase Sgk1-like isoform X1 [K13302; EC 2.7.11.1]
tgfb1a (106919996): transforming growth factor beta-1 [K13375]
dock1 (106915165): dedicator of cytokinesis protein 1 [K13708]
atp8a2 (106909030): phospholipid-transporting ATPase IB isoform X1 [K14802; EC 7.6.2.1]
atp8a1 (106925808): phospholipid-transporting ATPase IA isoform X1 [K14802; EC 7.6.2.1]
pla2g6 (106904596): 85/88 kDa calcium-independent phospholipase A2 isoform X1 [K16343; EC 3.1.1.4]
thbs1b (106929407): thrombospondin-1 [K16857]
thbs1a (106930609): thrombospondin 1 [K16857]
nfatc2 (106912898): nuclear factor of activated T-cells, cytoplasmic 2 [K17332]
nfatc2a (106927669): nuclear factor of activated T-cells, cytoplasmic 2-like isoform X1 [K17332]
nfatc2b (106929020): nuclear factor of activated T-cells, cytoplasmic 2-like [K17332]
nfatc3a (106920801): nuclear factor of activated T-cells, cytoplasmic 3 isoform X1 [K17333]
nfatc4 (106903560): nuclear factor of activated T-cells, cytoplasmic 4-like [K17334]
106904566: DNA (cytosine-5)-methyltransferase 3A [K17398; EC 2.1.1.37]
106926993: DNA (cytosine-5)-methyltransferase 3A-like isoform X1 [K17398; EC 2.1.1.37]
dnmt3a (106927686): DNA (cytosine-5)-methyltransferase 3A isoform X1 [K17398; EC 2.1.1.37]
stab2 (106934127): stabilin-2 [K19013]
stab1 (106917358): stabilin-1 [K19020]
ano5b (106926869): anoctamin-5-like isoform X1 [K19480]
ano5a (106933122): anoctamin-5 isoform X1 [K19480]
ano3 (106932405): anoctamin-3-like [K19498]
ano4 (106931785): anoctamin-4 isoform X1 [K19499]
ano6 (106919374): anoctamin-6 [K19500]
ano11 (106926260): anoctamin-7-like [K19501]
106929757: anoctamin-7-like isoform X1 [K19501]
106929758: anoctamin-7-like isoform X1 [K19501]
106925759: anoctamin-9-like isoform X1 [K19503]
ano9 (106933117): anoctamin-9 [K19503]
tgfbrap1 (106927314): vacuolar protein sorting-associated protein 3 [K20177]
vps8 (106920225): vacuolar protein sorting-associated protein 8 [K20178]
vps11 (106911200): vacuolar protein sorting-associated protein 11 homolog [K20179]
vps16 (106928012): vacuolar protein sorting-associated protein 16 homolog [K20180]
vps18 (106923215): vacuolar protein sorting-associated protein 18 homolog [K20181]
vps33a (106921234): vacuolar protein sorting-associated protein 33A [K20182]
vps39 (106919000): vam6/Vps39-like protein [K20183]
vps41 (106916075): vacuolar protein sorting-associated protein 41 homolog isoform X1 [K20184]
gulp1a (106917782): PTB domain-containing engulfment adapter protein 1 [K23285]
106919602: PTB domain-containing engulfment adapter protein 1 [K23285]
slc66a1 (106928074): solute carrier family 66 (lysosomal lysine-arginine transporter), member 1 [K23678]
megf11 (106924884): multiple epidermal growth factor-like domains protein 10/11 [K24068]
scarf1 (106924300): scavenger receptor class F member 1 [K24318]
xkr9 (106905380): XK-related protein 9 [K26814]
atp11a (106905289): probable phospholipid-transporting ATPase IH isoform X1 [K26934; EC 7.6.2.1]
106918456: probable phospholipid-transporting ATPase IH isoform X1 [K26934; EC 7.6.2.1]
atp11c (106926759): phospholipid-transporting ATPase IG isoform X1 [K26934; EC 7.6.2.1]
atp11b (106928991): probable phospholipid-transporting ATPase IF isoform X1 [K26934; EC 7.6.2.1]
106908711: cell cycle control protein 50A-like [K26935]
cdc50c (106923872): cell cycle control protein 50C-like [K26935]
tmem30b (106928435): cell cycle control protein 50B-like [K26935]
106933988: cell cycle control protein 50A-like [K26935]
